A KEGG organism pathway
Organism: Neisseria zalophi (Prokaryotes > Bacteria > Betaproteobacteria > Neisseria)
The steps and any description are KEGG's general ones. This genome's genes are matched to them by orthology.
Only part of this genome's gene assignments is listed here.

[Reaction sequence 1]
Step 1: Phosphoenolpyruvate + D-Erythrose 4-phosphate => 2-Dehydro-3-deoxy-D-arabino-heptonate 7-phosphate. Phosphoenolpyruvate + D-Erythrose 4-phosphate + H2O <=> 2-Dehydro-3-deoxy-D-arabino-heptonate 7-phosphate + Orthophosphate (R01826, EC 2.5.1.54). Catalysed by 3-deoxy-7-phosphoheptulonate synthase: D0T92_00310; 3-deoxy-7-phosphoheptulonate synthase: D0T92_02940.
Step 2: 2-Dehydro-3-deoxy-D-arabino-heptonate 7-phosphate => 3-Dehydroquinate. 2-Dehydro-3-deoxy-D-arabino-heptonate 7-phosphate <=> 3-Dehydroquinate + Orthophosphate (R03083, EC 4.2.3.4). Catalysed by 3-dehydroquinate synthase: D0T92_02605.
Step 3: 3-Dehydroquinate <=> 3-Dehydroshikimate. 3-Dehydroquinate <=> 3-Dehydroshikimate + H2O (R03084, EC 4.2.1.10). Catalysed by 3-dehydroquinate dehydratase I: D0T92_06720.
Step 4: 3-Dehydroshikimate <=> Shikimate. Shikimate + NADP+ <=> 3-Dehydroshikimate + NADPH + H+ (R02413, EC 1.1.1.25). Catalysed by shikimate dehydrogenase: D0T92_02925.
Step 5: Shikimate => Shikimate 3-phosphate. ATP + Shikimate <=> ADP + Shikimate 3-phosphate (R02412, EC 2.7.1.71). Catalysed by shikimate kinase: D0T92_02600.
Step 6: Shikimate 3-phosphate <=> 5-O-(1-Carboxyvinyl)-3-phosphoshikimate. Phosphoenolpyruvate + Shikimate 3-phosphate <=> Orthophosphate + 5-O-(1-Carboxyvinyl)-3-phosphoshikimate (R03460, EC 2.5.1.19). Catalysed by 3-phosphoshikimate 1-carboxyvinyltransferase: aroA (D0T92_05040).
Step 7: 5-O-(1-Carboxyvinyl)-3-phosphoshikimate => Chorismate. 5-O-(1-Carboxyvinyl)-3-phosphoshikimate <=> Chorismate + Orthophosphate (R01714, EC 4.2.3.5). Catalysed by chorismate synthase: D0T92_09655.

[Reaction sequence 2]
Step 1: Chorismate => Anthranilate. Chorismate + Ammonia <=> Anthranilate + Pyruvate + H2O (R00985, EC 4.1.3.27). Catalysed by anthranilate synthase component I: D0T92_10160; anthranilate synthase component II: D0T92_09670. Alternatively: Chorismate + L-Glutamine <=> Anthranilate + Pyruvate + L-Glutamate (R00986, EC 4.1.3.27). Catalysed by anthranilate synthase component I: D0T92_10160; anthranilate synthase component II: D0T92_09670.
Step 2: Anthranilate <=> N-(5-Phospho-D-ribosyl)anthranilate. N-(5-Phospho-D-ribosyl)anthranilate + Diphosphate <=> Anthranilate + 5-Phospho-alpha-D-ribose 1-diphosphate (R01073, EC 2.4.2.18). Catalysed by anthranilate phosphoribosyltransferase: trpD (D0T92_09675).
Step 3: N-(5-Phospho-D-ribosyl)anthranilate <=> 1-(2-Carboxyphenylamino)-1-deoxy-D-ribulose 5-phosphate (R03509, EC 5.3.1.24). Catalysed by phosphoribosylanthranilate isomerase: D0T92_09865.
Step 4: 1-(2-Carboxyphenylamino)-1-deoxy-D-ribulose 5-phosphate <=> Indoleglycerol phosphate. 1-(2-Carboxyphenylamino)-1-deoxy-D-ribulose 5-phosphate <=> Indoleglycerol phosphate + CO2 + H2O (R03508, EC 4.1.1.48). Catalysed by indole-3-glycerol phosphate synthase: trpC (D0T92_01560).
Step 5: Indoleglycerol phosphate <=> L-Tryptophan. L-Serine + Indoleglycerol phosphate <=> L-Tryptophan + D-Glyceraldehyde 3-phosphate + H2O (R02722, EC 4.2.1.20). Catalysed by tryptophan synthase alpha chain: D0T92_07935; tryptophan synthase beta chain: trpB (D0T92_09870).

[Reaction sequence 3]
Step 1: Chorismate <=> Prephenate (R01715, EC 5.4.99.5). Catalysed by chorismate mutase / prephenate dehydratase: D0T92_03180.
Step 2: Prephenate => Phenylpyruvate. Prephenate <=> Phenylpyruvate + H2O + CO2 (R01373, EC 4.2.1.51). Catalysed by chorismate mutase / prephenate dehydratase: D0T92_03180.
Step 3: Phenylpyruvate <=> L-Phenylalanine. L-Phenylalanine + 2-Oxoglutarate <=> Phenylpyruvate + L-Glutamate (R00694, EC 2.6.1.1, 2.6.1.57, 2.6.1.9). Catalysed by aspartate aminotransferase: D0T92_08030; histidinol-phosphate aminotransferase: D0T92_05300; aromatic-amino-acid transaminase: D0T92_07055.

[Reaction sequence 4]
Step 1: Chorismate <=> Prephenate. Reaction R01715 (D0T92_03180), as in step 1 of reaction sequence 3.
Step 2: Prephenate <=> 3-(4-Hydroxyphenyl)pyruvate. Prephenate + NAD+ <=> 3-(4-Hydroxyphenyl)pyruvate + CO2 + NADH + H+ (R01728, EC 1.3.1.12). Catalysed by prephenate dehydrogenase: D0T92_03520.
Step 3: 3-(4-Hydroxyphenyl)pyruvate <=> L-Tyrosine. L-Tyrosine + 2-Oxoglutarate <=> 3-(4-Hydroxyphenyl)pyruvate + L-Glutamate (R00734, EC 2.6.1.1, 2.6.1.57, 2.6.1.9). Catalysed by aspartate aminotransferase: D0T92_08030; histidinol-phosphate aminotransferase: D0T92_05300; aromatic-amino-acid transaminase: D0T92_07055.

[Further reactions]
* Prephenate => L-Arogenate. Oxaloacetate + L-Arogenate <=> L-Aspartate + Prephenate (R01731, EC 2.6.1.57). Catalysed by aromatic-amino-acid transaminase: D0T92_07055.
* L-Arogenate => L-Phenylalanine. L-Arogenate <=> L-Phenylalanine + H2O + CO2 (R00691, EC 4.2.1.51). Catalysed by chorismate mutase / prephenate dehydratase: D0T92_03180.
* Indoleglycerol phosphate <=> Indole. Indoleglycerol phosphate <=> Indole + D-Glyceraldehyde 3-phosphate (R02340, EC 4.2.1.20). Catalysed by tryptophan synthase alpha chain: D0T92_07935; tryptophan synthase beta chain: trpB.
* Indole => L-Tryptophan. L-Serine + Indole <=> L-Tryptophan + H2O (R00674, EC 4.2.1.20). Catalysed by tryptophan synthase alpha chain: D0T92_07935; tryptophan synthase beta chain: trpB.
* L-Phenylalanine => L-Tyrosine. Tetrahydrobiopterin + L-Phenylalanine + Oxygen <=> Dihydrobiopterin + L-Tyrosine + H2O (R01795, EC 1.14.16.1). Catalysed by phenylalanine-4-hydroxylase: D0T92_02370.

The pathway described above: Phenylalanine, tyrosine and tryptophan biosynthesis - Neisseria zalophi
KEGG pathway nzl00400
Class: Metabolism > Amino acid metabolism

[Modules complete in this genome]
* Shikimate pathway, phosphoenolpyruvate + erythrose-4P => chorismate (M00022)
* Tryptophan biosynthesis, chorismate => tryptophan (M00023)
* Phenylalanine biosynthesis, chorismate => phenylpyruvate => phenylalanine (M00024)
* Tyrosine biosynthesis, chorismate => HPP => tyrosine (M00025)
